MapMan bin: Protein homeostasis > proteolysis > serine-type peptidase activities > S8-class protease (subtilisin) families > protease (SBT4)
Species: Cucumis sativus L.
Database: MapMan bin assignment (PLAZA 5.0)
Identifier: 19.4.2.1.4
Parent bin: Protein homeostasis > proteolysis > serine-type peptidase activities > S8-class protease (subtilisin) families

Genes assigned to this bin (8):
CsaV3_5G013700, CsaV3_5G008500, CsaV3_5G035300, CsaV3_5G001140, CsaV3_5G013840, CsaV3_5G008530, CsaV3_5G008510, CsaV3_5G008520
